L-lysine biosynthesis via DAP pathway in Leptospira weilii str. UI 13098

Class: Amino-acid biosynthesis. Proteins placed by automatic annotation (unreviewed entries).

Sub-pathway: (S)-tetrahydrodipicolinate from L-aspartate
Step 1 of 4: aspartate kinase (EC 2.7.2.4). Genes: LEP1GSC108_4573 (M6QIB8)
  L-aspartate + ATP = 4-phospho-L-aspartate + ADP [RHEA:23776]
Step 2 of 4: aspartate-semialdehyde dehydrogenase (EC 1.2.1.11). Genes: asd (LEP1GSC108_4020, M6QGG9)
  L-aspartate 4-semialdehyde + phosphate + NADP(+) = 4-phospho-L-aspartate + NADPH + H(+) [RHEA:24284]
Step 3 of 4: 4-hydroxy-tetrahydrodipicolinate synthase (EC 4.3.3.7). Genes: dapA (LEP1GSC108_3696, M6QJI3)
  L-aspartate 4-semialdehyde + pyruvate = (2S,4S)-4-hydroxy-2,3,4,5-tetrahydrodipicolinate + H2O + H(+) [RHEA:34171]
Step 4 of 4: 4-hydroxy-tetrahydrodipicolinate reductase (EC 1.17.1.8). Genes: dapB (LEP1GSC108_3695, M6Q793)
  (S)-2,3,4,5-tetrahydrodipicolinate + NADP(+) + H2O = (2S,4S)-4-hydroxy-2,3,4,5-tetrahydrodipicolinate + NADPH + H(+) [RHEA:35331]
  (S)-2,3,4,5-tetrahydrodipicolinate + NAD(+) + H2O = (2S,4S)-4-hydroxy-2,3,4,5-tetrahydrodipicolinate + NADH + H(+) [RHEA:35323]

Sub-pathway: LL-2,6-diaminopimelate from (S)-tetrahydrodipicolinate (aminotransferase route)
Step 1 of 1: LL-diaminopimelate aminotransferase (EC 2.6.1.83). Genes: dapL (LEP1GSC108_0778, M6Q479)
  (2S,6S)-2,6-diaminopimelate + 2-oxoglutarate = (S)-2,3,4,5-tetrahydrodipicolinate + L-glutamate + H2O + H(+) [RHEA:23988]

Sub-pathway: DL-2,6-diaminopimelate from LL-2,6-diaminopimelate
Step 1 of 1: diaminopimelate epimerase (EC 5.1.1.7). Genes: dapF (LEP1GSC108_1648, M6QET5)
  (2S,6S)-2,6-diaminopimelate = meso-2,6-diaminopimelate [RHEA:15393]
